Organism: Branchiostoma belcheri. Proteins placed by automatic annotation (unreviewed entries).

Member: glycine hydroxymethyltransferase (EC 2.1.2.1). Genes: LOC109474277 (A0A6P4ZG98), LOC109474240 (A0A6P4ZKA6)
  (6R)-5,10-methylene-5,6,7,8-tetrahydrofolate + glycine + H2O = (6S)-5,6,7,8-tetrahydrofolate + L-serine [RHEA:15481]
Member: methylenetetrahydrofolate reductase (NADPH) (EC 1.5.1.53); methylenetetrahydrofolate reductase [NAD(P)H] (EC 1.5.1.20). Genes: LOC109472626 (A0A6P4YFJ7)
  (6S)-5-methyl-5,6,7,8-tetrahydrofolate + NADP(+) = (6R)-5,10-methylene-5,6,7,8-tetrahydrofolate + NADPH + H(+) [RHEA:19817]
Member: methenyltetrahydrofolate cyclohydrolase (EC 3.5.4.9); formate--tetrahydrofolate ligase (EC 6.3.4.3). Genes: LOC109483747 (A0A6P4ZZH3)
  (6R)-5,10-methenyltetrahydrofolate + H2O = (6R)-10-formyltetrahydrofolate + H(+) [RHEA:23700]
  (6S)-5,6,7,8-tetrahydrofolate + formate + ATP = (6R)-10-formyltetrahydrofolate + ADP + phosphate [RHEA:20221]

Pathway: tetrahydrofolate interconversion (one-carbon metabolism) in Branchiostoma belcheri.
